Organism: Mycobacterium shinjukuense. Proteins placed by automatic annotation (unreviewed entries).

Member: coproporphyrinogen III oxidase (coproporphyrin-forming) (EC 1.3.3.15). Genes: hemY (MSHI_20330, A0A7I7MQQ3)
  coproporphyrinogen III + 3 O2 = coproporphyrin III + 3 H2O2 [RHEA:43436]
Member: coproporphyrin ferrochelatase (EC 4.99.1.9). Genes: hemH (MSHI_17250, A0A7I7MRE3)
  Fe-coproporphyrin III + 2 H(+) = coproporphyrin III + Fe(2+) [RHEA:49572]

Pathway: protoheme biosynthesis (porphyrin-containing compound metabolism) in Mycobacterium shinjukuense.
